Non-homologous end-joining - Rhizobium hidalgonense
KEGG pathway rhid03450
Organism: Rhizobium hidalgonense (Prokaryotes > Bacteria > Alphaproteobacteria > Rhizobium)
Derived from the reference map by orthology, which does not show that the pathway is active here.
Class: Genetic Information Processing > Replication and repair

[Genes]
  FFM81_017860: Ku protein [K10979]
  FFM81_017865: Ku protein [K10979]
  FFM81_026810: Ku protein [K10979]
  FFM81_026815: Ku protein [K10979]
  FFM81_001675: ATP-dependent DNA ligase [K01971; EC 6.5.1.1]
  FFM81_028885: DNA polymerase domain-containing protein [K01971; EC 6.5.1.1]
  FFM81_029515: ATP-dependent DNA ligase [K01971; EC 6.5.1.1]
  ligD (FFM81_029625): DNA ligase D [K01971; EC 6.5.1.1]
